L-phenylalanine degradation in Bradyrhizobium retamae

Class: Amino-acid degradation. Proteins placed by automatic annotation (unreviewed entries).

Sub-pathway: acetoacetate and fumarate from L-phenylalanine
Step 4 of 6: homogentisate 1,2-dioxygenase (EC 1.13.11.5). Genes: hmgA (CQ13_02220, A0A0R3NJE2)
  homogentisate + O2 = 4-maleylacetoacetate + H(+) [RHEA:15449]

Not placed at a step:
Other members. Genes: CQ13_02215 (A0A0R3NDX5)
